L-idonate degradation in unclassified Sutterella (metagenomic species pangenome msp_0749)
Subsystem of Gut microbiome atlas model msp_0749, a genome-scale metabolic model of unclassified Sutterella (metagenomic species pangenome msp_0749). It holds 4 reactions.
The model file names no subsystems; reactions are grouped by the subsystem or pathway that their identifiers have in BiGG, VMH, KEGG or MetaCyc, so a group may be only a fragment of its pathway.

1. D-Gluconate:NAD+ 5-oxidoreductase (rxn01276), EC 1.1.1.69
   NADH + H+ + 5-Dehydrogluconate → NAD + GLCN  (cytosol)

2. D-Gluconate:NADP+ 5-oxidoreductase (rxn01278), EC 1.1.1.69
   NADPH + H+ + 5-Dehydrogluconate → NADP + GLCN  (cytosol)

3. L-Idonate:NAD oxidoreductase (rxn03953), EC 1.1.1.264
   NADH + H+ + 5-Dehydrogluconate → NAD + L-Idonate  (cytosol)

4. L-Idonate:NADP oxidoreductase (rxn03954), EC 1.1.1.128, 1.1.1.264
   NADPH + H+ + 5-Dehydrogluconate → NADP + L-Idonate  (cytosol)